67826.48 (emmamglass/ProbioticsAndWomensHealth): Exchange and demand reactions
Organism: Citrobacter sedlakii
46 reactions.

Boundary reactions, extracellular, both ways: L-Methionine; Adenosine; Thiamin; Cl-; Ca2+; Na+; Phosphate; Mg; Mn2+; Pyridoxol; L-Leucine; Deoxycytidine; Nitrite; Fe2+; L-Valine; K+; Co2+; Riboflavin; BIOT; L-Tryptophan; Sulfate; L-Phenylalanine; L-Tyrosine; Choline; Nitrate; Folate; PAN; H2O; H+; L-Alanine; L-Arginine; L-Asparagine; L-Aspartate; L-Cysteine; L-Glutamine; L-Glutamate; Glycine; L-Histidine; L-Isoleucine; L-Lysine; L-Proline; L-Serine; L-Threonine; D-Glucose; Ubiquinone-8.

Boundary reactions, cytosol, leaves the system: Biomass.